D-glycero-D-manno-heptose 7-phosphate biosynthesis in Candidatus Afipia apatlaquensis

Class: Carbohydrate biosynthesis. Proteins placed by automatic annotation (unreviewed entries).

Sub-pathway: D-glycero-alpha-D-manno-heptose 7-phosphate and D-glycero-beta-D-manno-heptose 7-phosphate from sedoheptulose 7-phosphate
Step 1 of 1: D-sedoheptulose-7-phosphate isomerase (EC 5.3.1.28). Genes: gmhA (G4V63_03920, A0A7C9RDX8)
  2 D-sedoheptulose 7-phosphate = D-glycero-alpha-D-manno-heptose 7-phosphate + D-glycero-beta-D-manno-heptose 7-phosphate [RHEA:27489]
